Menaquinone biosynthesis in Pseudomonas agarici

Class: Quinol/quinone metabolism. Proteins placed by automatic annotation (unreviewed entries).

Sub-pathway: menaquinol from 1,4-dihydroxy-2-naphthoate
Step 2 of 2: demethylmenaquinone methyltransferase (EC 2.1.1.163); 2-methoxy-6-polyprenyl-1,4-benzoquinol methylase (EC 2.1.1.201). Genes: ubiE (AWM79_17465, A0A0X1T4L1)
  a 2-demethylmenaquinol + S-adenosyl-L-methionine = a menaquinol + S-adenosyl-L-homocysteine + H(+) [RHEA:42640]
  a 2-methoxy-6-(all-trans-polyprenyl)benzene-1,4-diol + S-adenosyl-L-methionine = a 5-methoxy-2-methyl-3-(all-trans-polyprenyl)benzene-1,4-diol + S-adenosyl-L-homocysteine + H(+) [RHEA:28286]
